Phosphatidylglycerol biosynthesis in Anoxybacteroides voinovskiense

Class: Phospholipid metabolism. Proteins placed by automatic annotation (unreviewed entries).

Sub-pathway: phosphatidylglycerol from CDP-diacylglycerol
Step 1 of 2: CDP-diacylglycerol--glycerol-3-phosphate 1-phosphatidyltransferase (EC 2.7.8.5). Genes: GGR02_001867 (A0A840DRE5)
  a CDP-1,2-diacyl-sn-glycerol + sn-glycerol 3-phosphate = a 1,2-diacyl-sn-glycero-3-phospho-(1'-sn-glycero-3'-phosphate) + CMP + H(+) [RHEA:12593]
